A KEGG organism pathway
Organism: Rickettsia rickettsii Iowa (Prokaryotes > Bacteria > Alphaproteobacteria > Rickettsia)
Projected from a reference pathway through KEGG orthologs, so not all of it need apply to this organism.

Reactions:
- UDP-glucose => UDP-glucuronate. UDP-glucose + H2O + 2 NAD+ <=> UDP-glucuronate + 2 NADH + 2 H+ (R00286, EC 1.1.1.22). Catalysed by UDPglucose 6-dehydrogenase: RrIowa_1420.
- dTDP-4-dehydro-beta-L-rhamnose => dTDP-L-rhamnose. dTDP-L-rhamnose + NADP+ <=> dTDP-4-dehydro-beta-L-rhamnose + NADPH + H+ (R02777, EC 1.1.1.133). Catalysed by dTDP-4-dehydrorhamnose reductase: RrIowa_0546.
- UDP-N-acetyl-alpha-D-glucosamine <=> UDP-N-acetyl-D-mannosamine (R00420, EC 5.1.3.14). Catalysed by UDP-N-acetylglucosamine 2-epimerase (non-hydrolysing): RrIowa_0548.
- D-Mannose 1-phosphate <=> GDP-mannose. GTP + D-Mannose 1-phosphate <=> Diphosphate + GDP-mannose (R00885, EC 2.7.7.13). Catalysed by mannose-1-phosphate guanylyltransferase: RrIowa_1237.

Other genes on the map:
- RrIowa_0547: UDP-N-acetylglucosamine 4,6-dehydratase [K17716; EC 5.1.3.2]
- RrIowa_0786: phosphomannomutase [K01840; EC 5.4.2.8]

The pathway described above: O-Antigen nucleotide sugar biosynthesis - Rickettsia rickettsii Iowa
KEGG pathway rrj00541
Class: Metabolism > Glycan biosynthesis and metabolism
